# Valine, leucine and isoleucine degradation - Agrobacterium salinitolerans
KEGG pathway asal00280
Organism: Agrobacterium salinitolerans (Prokaryotes > Bacteria > Alphaproteobacteria > Agrobacterium)
Projected from a reference pathway through KEGG orthologs, so not all of it need apply to this organism.
Only part of this genome's gene assignments is listed here.
Class: Metabolism > Amino acid metabolism

Propanoyl-CoA metabolism, propanoyl-CoA => succinyl-CoA (module M00741, complete in this genome):
Step 1: Propanoyl-CoA => (S)-Methylmalonyl-CoA. ATP + Propanoyl-CoA + HCO3- <=> ADP + Orthophosphate + (S)-Methylmalonyl-CoA (R01859, EC 6.4.1.3). Catalysed by propionyl-CoA carboxylase alpha subunit: CFBP5507_21095; propionyl-CoA carboxylase beta subunit: CFBP5507_21080; acetyl-CoA/propionyl-CoA/long-chain acyl-CoA carboxylase, biotin carboxylase, biotin carboxyl carrier protein: CFBP5507_19400.
Step 2: (S)-Methylmalonyl-CoA <=> (R)-Methylmalonyl-CoA. (R)-Methylmalonyl-CoA <=> (S)-Methylmalonyl-CoA (R02765, EC 5.1.99.1). Catalysed by methylmalonyl-CoA/ethylmalonyl-CoA epimerase: mce (CFBP5507_21105).
Step 3: (R)-Methylmalonyl-CoA <=> Succinyl-CoA (R00833, EC 5.4.99.2). Catalysed by methylmalonyl-CoA mutase: scpA (CFBP5507_21100).

Further reactions:
  [Dihydrolipoyllysine-residue (2-methylpropanoyl)transferase] S-(3-methylbutanoyl)dihydrolipoyllysine => 3-Methylbutanoyl-CoA + Enzyme N6-(dihydrolipoyl)lysine. 3-Methylbutanoyl-CoA + Enzyme N6-(dihydrolipoyl)lysine <=> CoA + [Dihydrolipoyllysine-residue (2-methylpropanoyl)transferase] S-(3-methylbutanoyl)dihydrolipoyllysine (R04097, EC 2.3.1.168). Catalysed by 2-oxoisovalerate dehydrogenase E2 component (dihydrolipoyl transacylase): CFBP5507_21600.
  Enzyme N6-(dihydrolipoyl)lysine => Enzyme N6-(lipoyl)lysine. Enzyme N6-(dihydrolipoyl)lysine + NAD+ <=> Enzyme N6-(lipoyl)lysine + NADH + H+ (R07618, EC 1.8.1.4). Catalysed by dihydrolipoyl dehydrogenase: lpdA (CFBP5507_05495), lpdA (CFBP5507_11925).
  3-Methylcrotonyl-CoA => 3-Methylglutaconyl-CoA. ATP + 3-Methylcrotonyl-CoA + HCO3- <=> ADP + Orthophosphate + 3-Methylglutaconyl-CoA (R04138, EC 6.4.1.4). Catalysed by 3-methylcrotonyl-CoA carboxylase alpha subunit: CFBP5507_21565; 3-methylcrotonyl-CoA carboxylase beta subunit: CFBP5507_21570.
  [Dihydrolipoyllysine-residue (2-methylpropanoyl)transferase] S-(2-methylbutanoyl)dihydrolipoyllysine => (S)-2-Methylbutanoyl-CoA + Enzyme N6-(dihydrolipoyl)lysine. (S)-2-Methylbutanoyl-CoA + Enzyme N6-(dihydrolipoyl)lysine <=> CoA + [Dihydrolipoyllysine-residue (2-methylpropanoyl)transferase] S-(2-methylbutanoyl)dihydrolipoyllysine (R03174, EC 2.3.1.168). Catalysed by 2-oxoisovalerate dehydrogenase E2 component (dihydrolipoyl transacylase): CFBP5507_21600.
  (S)-2-Methylbutanoyl-CoA => 2-Methylbut-2-enoyl-CoA. (S)-2-Methylbutanoyl-CoA + Acceptor <=> 2-Methylbut-2-enoyl-CoA + Reduced acceptor (R03172, EC 1.3.8.1). Catalysed by butyryl-CoA dehydrogenase: CFBP5507_21585.
  Acetyl-CoA <=> Acetoacetyl-CoA. 2 Acetyl-CoA <=> CoA + Acetoacetyl-CoA (R00238, EC 2.3.1.9). Catalysed by acetyl-CoA C-acetyltransferase: CFBP5507_00710, CFBP5507_12635, CFBP5507_20410.
  [Dihydrolipoyllysine-residue (2-methylpropanoyl)transferase] S-(2-methylpropanoyl)dihydrolipoyllysine => 2-Methylpropanoyl-CoA + Enzyme N6-(dihydrolipoyl)lysine. 2-Methylpropanoyl-CoA + Enzyme N6-(dihydrolipoyl)lysine <=> CoA + [Dihydrolipoyllysine-residue (2-methylpropanoyl)transferase] S-(2-methylpropanoyl)dihydrolipoyllysine (R02662, EC 2.3.1.168). Catalysed by 2-oxoisovalerate dehydrogenase E2 component (dihydrolipoyl transacylase): CFBP5507_21600.
  2-Methylpropanoyl-CoA => 2-Methylprop-2-enoyl-CoA. 2-Methylpropanoyl-CoA + Acceptor <=> 2-Methylprop-2-enoyl-CoA + Reduced acceptor (R02661, EC 1.3.8.1). Catalysed by butyryl-CoA dehydrogenase: CFBP5507_21585.
  (S)-3-Hydroxyisobutyrate <=> (S)-Methylmalonate semialdehyde. (S)-3-Hydroxyisobutyrate + NAD+ <=> (S)-Methylmalonate semialdehyde + NADH + H+ (R05066, EC 1.1.1.31). Catalysed by 3-hydroxyisobutyrate dehydrogenase: mmsB (CFBP5507_18335).
  (S)-Methylmalonate semialdehyde => Methylmalonate. (S)-Methylmalonate semialdehyde + NAD+ + H2O <=> Methylmalonate + NADH + H+ (R03869, EC 1.2.1.3). Catalysed by aldehyde dehydrogenase (NAD+): CFBP5507_19175, CFBP5507_21760, CFBP5507_23685, CFBP5507_24185.
  L-3-Aminoisobutanoate <=> (S)-Methylmalonate semialdehyde. L-3-Aminoisobutanoate + 2-Oxoglutarate <=> (S)-Methylmalonate semialdehyde + L-Glutamate (R04188, EC 2.6.1.22). Catalysed by 4-aminobutyrate aminotransferase / (S)-3-amino-2-methylpropionate transaminase / 5-aminovalerate transaminase: CFBP5507_18025.

Modules complete in this genome:
  Propanoyl-CoA metabolism, propanoyl-CoA => succinyl-CoA (M00741)
